A KEGG organism pathway
Organism: Bacillus velezensis YAU B9601-Y2 (Prokaryotes > Bacteria > Bacilli > Bacillus)
Derived from the reference map by orthology, which does not show that the pathway is active here.

[Reaction sequence 1]
1) 5-Phospho-alpha-D-ribose 1-diphosphate <=> 1-(5-Phospho-D-ribosyl)-ATP. 1-(5-Phospho-D-ribosyl)-ATP + Diphosphate <=> ATP + 5-Phospho-alpha-D-ribose 1-diphosphate (R01071, EC 2.4.2.17). Catalysed by ATP phosphoribosyltransferase: hisG (BANAU_3395); ATP phosphoribosyltransferase regulatory subunit: hisZ (BANAU_3396).
2) 1-(5-Phospho-D-ribosyl)-ATP => Phosphoribosyl-AMP. 1-(5-Phospho-D-ribosyl)-ATP + H2O <=> Phosphoribosyl-AMP + Diphosphate (R04035, EC 3.6.1.31). Catalysed by phosphoribosyl-AMP cyclohydrolase / phosphoribosyl-ATP pyrophosphohydrolase: hisI (BANAU_3389).
3) Phosphoribosyl-AMP => 5-(5-Phospho-D-ribosylaminoformimino)-1-(5-phosphoribosyl)-imidazole-4-carboxamide. Phosphoribosyl-AMP + H2O <=> 5-(5-Phospho-D-ribosylaminoformimino)-1-(5-phosphoribosyl)-imidazole-4-carboxamide (R04037, EC 3.5.4.19). Catalysed by phosphoribosyl-AMP cyclohydrolase / phosphoribosyl-ATP pyrophosphohydrolase: hisI.
4) 5-(5-Phospho-D-ribosylaminoformimino)-1-(5-phosphoribosyl)-imidazole-4-carboxamide <=> N-(5'-Phospho-D-1'-ribulosylformimino)-5-amino-1-(5''-phospho-D-ribosyl)-4-imidazolecarboxamide (R04640, EC 5.3.1.16). Catalysed by phosphoribosylformimino-5-aminoimidazole carboxamide ribotide isomerase: hisA (BANAU_3391).
5) N-(5'-Phospho-D-1'-ribulosylformimino)-5-amino-1-(5''-phospho-D-ribosyl)-4-imidazolecarboxamide => D-erythro-1-(Imidazol-4-yl)glycerol 3-phosphate. N-(5'-Phospho-D-1'-ribulosylformimino)-5-amino-1-(5''-phospho-D-ribosyl)-4-imidazolecarboxamide + L-Glutamine <=> D-erythro-1-(Imidazol-4-yl)glycerol 3-phosphate + 1-(5'-Phosphoribosyl)-5-amino-4-imidazolecarboxamide + L-Glutamate (R04558, EC 4.3.2.10). Catalysed by imidazole glycerol-phosphate synthase subunit HisF: hisF (BANAU_3390); imidazole glycerol-phosphate synthase subunit HisH: hisH (BANAU_3392).
6) D-erythro-1-(Imidazol-4-yl)glycerol 3-phosphate => 3-(Imidazol-4-yl)-2-oxopropyl phosphate. D-erythro-1-(Imidazol-4-yl)glycerol 3-phosphate <=> 3-(Imidazol-4-yl)-2-oxopropyl phosphate + H2O (R03457, EC 4.2.1.19). Catalysed by imidazoleglycerol-phosphate dehydratase: hisB (BANAU_3393).
7) 3-(Imidazol-4-yl)-2-oxopropyl phosphate <=> L-Histidinol phosphate. L-Histidinol phosphate + 2-Oxoglutarate <=> 3-(Imidazol-4-yl)-2-oxopropyl phosphate + L-Glutamate (R03243, EC 2.6.1.9). Catalysed by histidinol-phosphate aminotransferase: hisC (BANAU_2229).
8) L-Histidinol phosphate => L-Histidinol. L-Histidinol phosphate + H2O <=> L-Histidinol + Orthophosphate (R03013, EC 3.1.3.15). Catalysed by histidinol-phosphatase (PHP family): hisJ (BANAU_2873).
9) L-Histidinol => L-Histidinal. L-Histidinol + NAD+ <=> L-Histidinal + NADH + H+ (R03012, EC 1.1.1.23). Catalysed by histidinol dehydrogenase: hisD (BANAU_3394).
10) L-Histidinal => L-Histidine. L-Histidinal + H2O + NAD+ <=> L-Histidine + NADH + H+ (R01163, EC 1.1.1.23). Catalysed by histidinol dehydrogenase: hisD.

[Reaction sequence 2 (genes listed for only part of it)]
1) L-Histidine => Urocanate. L-Histidine <=> Urocanate + Ammonia (R01168, EC 4.3.1.3). Catalysed by histidine ammonia-lyase: hutH (BANAU_3823).
2) Urocanate => 4-Imidazolone-5-propanoate. 4-Imidazolone-5-propanoate <=> Urocanate + H2O (R02914, EC 4.2.1.49). Catalysed by urocanate hydratase: hutU (BANAU_3824).
3) 4-Imidazolone-5-propanoate => N-Formimino-L-glutamate. 4-Imidazolone-5-propanoate + H2O <=> N-Formimino-L-glutamate (R02288, EC 3.5.2.7). Catalysed by imidazolonepropionase: hutI (BANAU_3825).
4) N-Formimino-L-glutamate => N-Formyl-L-glutamate. Reaction R02286. No gene is listed for this step.
5) N-Formyl-L-glutamate => L-Glutamate. Reaction R00525. No gene is listed for this step.
  Alternative to steps 4-5: N-Formimino-L-glutamate => L-Glutamate. N-Formimino-L-glutamate + H2O <=> L-Glutamate + Formamide (R02285, EC 3.5.3.8). Catalysed by formiminoglutamase: hutG (BANAU_3826).

[Further reactions]
  Imidazole-4-acetaldehyde => Imidazole-4-acetate. Imidazole-4-acetaldehyde + NAD+ + H2O <=> Imidazole-4-acetate + NADH + H+ (R04065, EC 1.2.1.3). Catalysed by aldehyde dehydrogenase (NAD+): ywdH (BANAU_2878), aldX (BANAU_3872), dhaS (BANAU_2029).

This pathway is Histidine metabolism - Bacillus velezensis YAU B9601-Y2.
KEGG pathway bya00340
Class: Metabolism > Amino acid metabolism

[Modules complete in this genome]
  Histidine biosynthesis, PRPP => histidine (M00026)
  Histidine degradation, histidine => N-formiminoglutamate => glutamate (M00045)
